A KEGG organism pathway
Organism: Hevea brasiliensis (rubber tree) (Eukaryotes > Plants > Eudicots > Spurge family)
The steps and any description are KEGG's general ones. This genome's genes are matched to them by orthology.

## Reaction sequence 1
(1) Palmitoyl-CoA => trans-Hexadec-2-enoyl-CoA. Palmitoyl-CoA + FAD <=> trans-Hexadec-2-enoyl-CoA + FADH2 (R01279, EC 1.3.3.6, 1.3.8.7). Catalysed by acyl-CoA oxidase: 110656587, 110663446, 110672722, 110646087, 110666631, 110665409, 110643547; acyl-CoA dehydrogenase: 110631437, 110633081.
(2) trans-Hexadec-2-enoyl-CoA <=> (S)-3-Hydroxyhexadecanoyl-CoA. (S)-3-Hydroxyhexadecanoyl-CoA <=> trans-Hexadec-2-enoyl-CoA + H2O (R04738, EC 4.2.1.17). Catalysed by enoyl-CoA hydratase: 110646216; enoyl-CoA hydratase/3-hydroxyacyl-CoA dehydrogenase: 110661083, 110631424, 110633034, 110636151.
(3) (S)-3-Hydroxyhexadecanoyl-CoA <=> 3-Oxopalmitoyl-CoA. (S)-3-Hydroxyhexadecanoyl-CoA + NAD+ <=> 3-Oxopalmitoyl-CoA + NADH + H+ (R04737, EC 1.1.1.211, 1.1.1.35). Catalysed by enoyl-CoA hydratase/3-hydroxyacyl-CoA dehydrogenase: 110661083, 110631424, 110633034, 110636151.
(4) 3-Oxopalmitoyl-CoA <=> Tetradecanoyl-CoA + Acetyl-CoA. Tetradecanoyl-CoA + Acetyl-CoA <=> CoA + 3-Oxopalmitoyl-CoA (R03991, EC 2.3.1.16). Catalysed by acetyl-CoA acyltransferase 1: 110649087, 110641352.
(5) Tetradecanoyl-CoA => trans-Tetradec-2-enoyl-CoA. Tetradecanoyl-CoA + FAD <=> trans-Tetradec-2-enoyl-CoA + FADH2 (R03990, EC 1.3.3.6, 1.3.8.7). Catalysed by acyl-CoA oxidase: 110656587, 110663446, 110672722, 110646087, 110666631, 110665409, 110643547; acyl-CoA dehydrogenase: 110631437, 110633081.
(6) trans-Tetradec-2-enoyl-CoA <=> (S)-3-Hydroxytetradecanoyl-CoA. (S)-3-Hydroxytetradecanoyl-CoA <=> trans-Tetradec-2-enoyl-CoA + H2O (R04740, EC 4.2.1.17). Catalysed by enoyl-CoA hydratase: 110646216; enoyl-CoA hydratase/3-hydroxyacyl-CoA dehydrogenase: 110661083, 110631424, 110633034, 110636151.
(7) (S)-3-Hydroxytetradecanoyl-CoA <=> 3-Oxotetradecanoyl-CoA. (S)-3-Hydroxytetradecanoyl-CoA + NAD+ <=> 3-Oxotetradecanoyl-CoA + NADH (R04739, EC 1.1.1.211, 1.1.1.35). Catalysed by enoyl-CoA hydratase/3-hydroxyacyl-CoA dehydrogenase: 110661083, 110631424, 110633034, 110636151.
(8) 3-Oxotetradecanoyl-CoA <=> Lauroyl-CoA + Acetyl-CoA. Lauroyl-CoA + Acetyl-CoA <=> CoA + 3-Oxotetradecanoyl-CoA (R03858, EC 2.3.1.16). Catalysed by acetyl-CoA acyltransferase 1: 110649087, 110641352.
(9) Lauroyl-CoA => 2-trans-Dodecenoyl-CoA. Lauroyl-CoA + FAD <=> 2-trans-Dodecenoyl-CoA + FADH2 (R03857, EC 1.3.3.6, 1.3.8.7). Catalysed by acyl-CoA oxidase: 110656587, 110663446, 110672722, 110646087, 110666631, 110665409, 110643547; acyl-CoA dehydrogenase: 110631437, 110633081.
(10) 2-trans-Dodecenoyl-CoA <=> (S)-3-Hydroxydodecanoyl-CoA. (S)-3-Hydroxydodecanoyl-CoA <=> 2-trans-Dodecenoyl-CoA + H2O (R04170, EC 4.2.1.17). Catalysed by enoyl-CoA hydratase: 110646216; enoyl-CoA hydratase/3-hydroxyacyl-CoA dehydrogenase: 110661083, 110631424, 110633034, 110636151.
(11) (S)-3-Hydroxydodecanoyl-CoA <=> 3-Oxododecanoyl-CoA. (S)-3-Hydroxydodecanoyl-CoA + NAD+ <=> 3-Oxododecanoyl-CoA + NADH + H+ (R04741, EC 1.1.1.211, 1.1.1.35). Catalysed by enoyl-CoA hydratase/3-hydroxyacyl-CoA dehydrogenase: 110661083, 110631424, 110633034, 110636151.
(12) 3-Oxododecanoyl-CoA <=> Decanoyl-CoA + Acetyl-CoA. Decanoyl-CoA + Acetyl-CoA <=> CoA + 3-Oxododecanoyl-CoA (R04742, EC 2.3.1.16). Catalysed by acetyl-CoA acyltransferase 1: 110649087, 110641352.
(13) Decanoyl-CoA => trans-Dec-2-enoyl-CoA. Decanoyl-CoA + FAD <=> trans-Dec-2-enoyl-CoA + FADH2 (R04754, EC 1.3.3.6, 1.3.8.7). Catalysed by acyl-CoA oxidase: 110656587, 110663446, 110672722, 110646087, 110666631, 110665409, 110643547; acyl-CoA dehydrogenase: 110631437, 110633081.
(14) trans-Dec-2-enoyl-CoA <=> (S)-Hydroxydecanoyl-CoA. (S)-Hydroxydecanoyl-CoA <=> trans-Dec-2-enoyl-CoA + H2O (R04744, EC 4.2.1.17). Catalysed by enoyl-CoA hydratase: 110646216; enoyl-CoA hydratase/3-hydroxyacyl-CoA dehydrogenase: 110661083, 110631424, 110633034, 110636151.
(15) (S)-Hydroxydecanoyl-CoA <=> 3-Oxodecanoyl-CoA. (S)-Hydroxydecanoyl-CoA + NAD+ <=> 3-Oxodecanoyl-CoA + NADH + H+ (R04743, EC 1.1.1.211, 1.1.1.35). Catalysed by enoyl-CoA hydratase/3-hydroxyacyl-CoA dehydrogenase: 110661083, 110631424, 110633034, 110636151.
(16) 3-Oxodecanoyl-CoA <=> Octanoyl-CoA + Acetyl-CoA. Octanoyl-CoA + Acetyl-CoA <=> CoA + 3-Oxodecanoyl-CoA (R03778, EC 2.3.1.16). Catalysed by acetyl-CoA acyltransferase 1: 110649087, 110641352.
(17) Octanoyl-CoA => trans-Oct-2-enoyl-CoA. Octanoyl-CoA + FAD <=> trans-Oct-2-enoyl-CoA + FADH2 (R03777, EC 1.3.3.6, 1.3.8.7). Catalysed by acyl-CoA oxidase: 110656587, 110663446, 110672722, 110646087, 110666631, 110665409, 110643547; acyl-CoA dehydrogenase: 110631437, 110633081.
(18) trans-Oct-2-enoyl-CoA <=> (S)-3-Hydroxyoctanoyl-CoA. (S)-3-Hydroxyoctanoyl-CoA <=> trans-Oct-2-enoyl-CoA + H2O (R04746, EC 4.2.1.17). Catalysed by enoyl-CoA hydratase: 110646216; enoyl-CoA hydratase/3-hydroxyacyl-CoA dehydrogenase: 110661083, 110631424, 110633034, 110636151.
(19) (S)-3-Hydroxyoctanoyl-CoA <=> 3-Oxooctanoyl-CoA. (S)-3-Hydroxyoctanoyl-CoA + NAD+ <=> 3-Oxooctanoyl-CoA + NADH + H+ (R04745, EC 1.1.1.211, 1.1.1.35). Catalysed by enoyl-CoA hydratase/3-hydroxyacyl-CoA dehydrogenase: 110661083, 110631424, 110633034, 110636151.
(20) 3-Oxooctanoyl-CoA <=> Hexanoyl-CoA + Acetyl-CoA. Hexanoyl-CoA + Acetyl-CoA <=> CoA + 3-Oxooctanoyl-CoA (R04747, EC 2.3.1.16). Catalysed by acetyl-CoA acyltransferase 1: 110649087, 110641352.
(21) Hexanoyl-CoA => trans-Hex-2-enoyl-CoA. Hexanoyl-CoA + FAD <=> trans-Hex-2-enoyl-CoA + FADH2 (R04751, EC 1.3.3.6, 1.3.8.7). Catalysed by acyl-CoA oxidase: 110656587, 110663446, 110672722, 110646087, 110666631, 110665409, 110643547; acyl-CoA dehydrogenase: 110631437, 110633081.
(22) trans-Hex-2-enoyl-CoA <=> (S)-Hydroxyhexanoyl-CoA. (S)-Hydroxyhexanoyl-CoA <=> trans-Hex-2-enoyl-CoA + H2O (R04749, EC 4.2.1.17). Catalysed by enoyl-CoA hydratase: 110646216; enoyl-CoA hydratase/3-hydroxyacyl-CoA dehydrogenase: 110661083, 110631424, 110633034, 110636151.
(23) (S)-Hydroxyhexanoyl-CoA <=> 3-Oxohexanoyl-CoA. (S)-Hydroxyhexanoyl-CoA + NAD+ <=> 3-Oxohexanoyl-CoA + NADH + H+ (R04748, EC 1.1.1.211, 1.1.1.35). Catalysed by enoyl-CoA hydratase/3-hydroxyacyl-CoA dehydrogenase: 110661083, 110631424, 110633034, 110636151.
(24) 3-Oxohexanoyl-CoA <=> Butanoyl-CoA + Acetyl-CoA. Acetyl-CoA + Butanoyl-CoA <=> CoA + 3-Oxohexanoyl-CoA (R01177, EC 2.3.1.16, 2.3.1.9). Catalysed by acetyl-CoA C-acetyltransferase: 110647342, 110637243, 110641512; acetyl-CoA acyltransferase 1: 110649087, 110641352.
(25) Butanoyl-CoA => Crotonoyl-CoA. Butanoyl-CoA + FAD <=> FADH2 + Crotonoyl-CoA (R01175, EC 1.3.3.6, 1.3.8.7). Catalysed by acyl-CoA oxidase: 110656587, 110663446, 110672722, 110646087, 110666631, 110665409, 110643547; acyl-CoA dehydrogenase: 110631437, 110633081.
(26) Crotonoyl-CoA <=> (S)-3-Hydroxybutanoyl-CoA. (S)-3-Hydroxybutanoyl-CoA <=> Crotonoyl-CoA + H2O (R03026, EC 4.2.1.17). Catalysed by enoyl-CoA hydratase: 110646216; enoyl-CoA hydratase/3-hydroxyacyl-CoA dehydrogenase: 110661083, 110631424, 110633034, 110636151.
(27) (S)-3-Hydroxybutanoyl-CoA <=> Acetoacetyl-CoA. (S)-3-Hydroxybutanoyl-CoA + NAD+ <=> Acetoacetyl-CoA + NADH + H+ (R01975, EC 1.1.1.35). Catalysed by enoyl-CoA hydratase/3-hydroxyacyl-CoA dehydrogenase: 110661083, 110631424, 110633034, 110636151.
(28) Acetoacetyl-CoA <=> Acetyl-CoA. 2 Acetyl-CoA <=> CoA + Acetoacetyl-CoA (R00238, EC 2.3.1.16, 2.3.1.9). Catalysed by acetyl-CoA C-acetyltransferase: 110647342, 110637243, 110641512; acetyl-CoA acyltransferase 1: 110649087, 110641352.

## Further reactions
Hexadecanoic acid <=> Palmitoyl-CoA. ATP + Hexadecanoic acid + CoA <=> AMP + Palmitoyl-CoA + Diphosphate (R01280, EC 6.2.1.3). Catalysed by long-chain-fatty-acid---CoA ligase: 110660028, 110673174, 110660353, 110670713, 110665628, 110649233, 110660546, 110638544, 110643822, 110632809, 110634987, 110637040, 110637470, 110640422, 110641509.
cis,cis-3,6-Dodecadienoyl-CoA <=> trans,cis-Lauro-2,6-dienoyl-CoA (R04756, EC 5.3.3.8). Catalysed by Delta3-Delta2-enoyl-CoA isomerase: 110658637, 110638522, 110653246.
Primary alcohol <=> Aldehyde. Primary alcohol + NAD+ <=> Aldehyde + NADH + H+ (R00623, EC 1.1.1.1). Catalysed by alcohol dehydrogenase: 110640340; S-(hydroxymethyl)glutathione dehydrogenase / alcohol dehydrogenase: 110661325, 110670350, 110640366, 110640367, 110636689, 110661441; alcohol dehydrogenase class-P: 110658302, 110658306, 110663002, 110651206, 110656596, 110673284.
Aldehyde <=> Fatty acid. Aldehyde + NAD+ + H2O <=> Fatty acid + NADH + H+ (R00631, EC 1.2.1.3). Catalysed by aldehyde dehydrogenase (NAD+): 110655352, 110660465, 110668501, 110633798, 110637649, 110639005, 110640566, 110635343; aldehyde dehydrogenase family 7 member A1: 110664616, 110634279.
Fatty acid => omega-Hydroxy fatty acid. Fatty acid + Oxygen + [Reduced NADPH---hemoprotein reductase] <=> omega-Hydroxy fatty acid + [Oxidized NADPH---hemoprotein reductase] + H2O (R01348, EC 1.14.14.80). Catalysed by long-chain fatty acid omega-monooxygenase: 110666355, 110640242; long-chain fatty acid omega-monooxygenase: 110672616, 110647960.

The pathway described above: Fatty acid degradation - Hevea brasiliensis (rubber tree)
KEGG pathway hbr00071
Class: Metabolism > Lipid metabolism

## Modules complete in this genome
beta-Oxidation, acyl-CoA synthesis (M00086)
beta-Oxidation (M00087)
